A KEGG organism pathway
Organism: Corynebacterium rhinophilum (Prokaryotes > Bacteria > Actinomycetota > Corynebacterium)
Genes are placed on KEGG's reference pathway by orthology. The organism may not use every step.
Only part of this genome's gene assignments is listed here.

Reaction sequence 1
(1) Pyruvate => (S)-2-Acetolactate. (S)-2-Acetolactate + CO2 <=> 2 Pyruvate (R00226, EC 2.2.1.6). Catalysed by acetolactate synthase I/III small subunit: ilvN (QP973_005630).
(2) (S)-2-Acetolactate <=> 3-Hydroxy-3-methyl-2-oxobutanoic acid (R05071, EC 1.1.1.86). Catalysed by ketol-acid reductoisomerase: ilvC (QP973_005635).
(3) 3-Hydroxy-3-methyl-2-oxobutanoic acid <=> (R)-2,3-Dihydroxy-3-methylbutanoate. (R)-2,3-Dihydroxy-3-methylbutanoate + NADP+ <=> 3-Hydroxy-3-methyl-2-oxobutanoic acid + NADPH + H+ (R04440, EC 1.1.1.86). Catalysed by ketol-acid reductoisomerase: ilvC.
  Alternative to steps 2-3: (S)-2-Acetolactate => (R)-2,3-Dihydroxy-3-methylbutanoate. (R)-2,3-Dihydroxy-3-methylbutanoate + NADP+ <=> (S)-2-Acetolactate + NADPH + H+ (R04439, EC 1.1.1.86). Catalysed by ketol-acid reductoisomerase: ilvC.
(4) (R)-2,3-Dihydroxy-3-methylbutanoate => 3-Methyl-2-oxobutanoic acid. (R)-2,3-Dihydroxy-3-methylbutanoate <=> 3-Methyl-2-oxobutanoic acid + H2O (R04441, EC 4.2.1.9). Catalysed by dihydroxy-acid dehydratase: ilvD (QP973_005615).
(5) 3-Methyl-2-oxobutanoic acid => L-Valine. L-Valine + 2-Oxoglutarate <=> 3-Methyl-2-oxobutanoic acid + L-Glutamate (R01214, EC 2.6.1.42). Catalysed by branched-chain amino acid aminotransferase: QP973_008520.
(6) New starting compound: 2-Oxobutanoate => (S)-2-Aceto-2-hydroxybutanoate. Pyruvate + 2-Oxobutanoate <=> (S)-2-Aceto-2-hydroxybutanoate + CO2 (R08648, EC 2.2.1.6). Catalysed by acetolactate synthase I/III small subunit: ilvN.
(7) (S)-2-Aceto-2-hydroxybutanoate <=> (R)-3-Hydroxy-3-methyl-2-oxopentanoate (R05069, EC 1.1.1.86). Catalysed by ketol-acid reductoisomerase: ilvC.
(8) (R)-3-Hydroxy-3-methyl-2-oxopentanoate <=> (R)-2,3-Dihydroxy-3-methylpentanoate. (R)-2,3-Dihydroxy-3-methylpentanoate + NADP+ <=> (R)-3-Hydroxy-3-methyl-2-oxopentanoate + NADPH + H+ (R05068, EC 1.1.1.86). Catalysed by ketol-acid reductoisomerase: ilvC.
(9) (R)-2,3-Dihydroxy-3-methylpentanoate => (S)-3-Methyl-2-oxopentanoic acid. (R)-2,3-Dihydroxy-3-methylpentanoate <=> (S)-3-Methyl-2-oxopentanoic acid + H2O (R05070, EC 4.2.1.9). Catalysed by dihydroxy-acid dehydratase: ilvD.
(10) (S)-3-Methyl-2-oxopentanoic acid => L-Isoleucine. L-Isoleucine + 2-Oxoglutarate <=> (S)-3-Methyl-2-oxopentanoic acid + L-Glutamate (R02199, EC 2.6.1.42). Catalysed by branched-chain amino acid aminotransferase: QP973_008520.

Reaction sequence 2 (genes listed for only part of it)
(1) 3-Methyl-2-oxobutanoic acid + Acetyl-CoA => alpha-Isopropylmalate. alpha-Isopropylmalate + CoA <=> Acetyl-CoA + 3-Methyl-2-oxobutanoic acid + H2O (R01213, EC 2.3.3.13). Catalysed by 2-isopropylmalate synthase: leuA (QP973_001175).
(2) alpha-Isopropylmalate <=> (2R,3S)-3-Isopropylmalate. alpha-Isopropylmalate <=> 2-Isopropylmaleate + H2O (R03968, EC 4.2.1.33). Catalysed by 3-isopropylmalate/(R)-2-methylmalate dehydratase large subunit: leuC (QP973_005755); 3-isopropylmalate/(R)-2-methylmalate dehydratase small subunit: leuD (QP973_005760). Then: (2R,3S)-3-Isopropylmalate <=> 2-Isopropylmaleate + H2O (R04001, EC 4.2.1.33). Catalysed by 3-isopropylmalate/(R)-2-methylmalate dehydratase large subunit: leuC; 3-isopropylmalate/(R)-2-methylmalate dehydratase small subunit: leuD.
(3) (2R,3S)-3-Isopropylmalate => 4-Methyl-2-oxopentanoate. Reaction R04426 then R01652.

Further reactions
  L-Threonine => 2-Oxobutanoate. L-Threonine <=> 2-Oxobutanoate + Ammonia (R00996, EC 4.3.1.19). Catalysed by threonine dehydratase: ilvA (QP973_008190).
  (R)-2-Methylmalate => 2-Methylmaleate. (R)-2-Methylmalate <=> 2-Methylmaleate + H2O (R03896, EC 4.2.1.35). Catalysed by 3-isopropylmalate/(R)-2-methylmalate dehydratase large subunit: leuC; 3-isopropylmalate/(R)-2-methylmalate dehydratase small subunit: leuD.
  2-Methylmaleate => D-erythro-3-Methylmalate. 2-Methylmaleate + H2O <=> D-erythro-3-Methylmalate (R03898, EC 4.2.1.35). Catalysed by 3-isopropylmalate/(R)-2-methylmalate dehydratase large subunit: leuC; 3-isopropylmalate/(R)-2-methylmalate dehydratase small subunit: leuD.
  3-Methyl-2-oxobutanoic acid <=> L-Valine. L-Valine + Pyruvate <=> 3-Methyl-2-oxobutanoic acid + L-Alanine (R01215, EC 2.6.1.66). Catalysed by alanine-synthesizing transaminase: QP973_011145.
  L-Leucine <=> 4-Methyl-2-oxopentanoate. L-Leucine + 2-Oxoglutarate <=> 4-Methyl-2-oxopentanoate + L-Glutamate (R01090, EC 2.6.1.42). Catalysed by branched-chain amino acid aminotransferase: QP973_008520.

The pathway described above: Valine, leucine and isoleucine biosynthesis - Corynebacterium rhinophilum
KEGG pathway crhn00290
Class: Metabolism > Amino acid metabolism

Modules complete in this genome
  Valine/isoleucine biosynthesis, pyruvate => valine / 2-oxobutanoate => isoleucine (M00019)
  Isoleucine biosynthesis, threonine => 2-oxobutanoate => isoleucine (M00570)
  Leucine biosynthesis, 2-oxoisovalerate => 2-oxoisocaproate (M00432)
